Protein lipoylation via endogenous pathway in Gordonia sihwensis NBRC 108236

Class: Protein modification. Proteins placed by automatic annotation (unreviewed entries).

Sub-pathway: protein N(6)-(lipoyl)lysine from octanoyl-[acyl-carrier-protein]
Step 1 of 2: lipoyl(octanoyl) transferase (EC 2.3.1.181). Genes: lipB (GSI01S_06_01090, L7LIS6)
  octanoyl-[ACP] + L-lysyl-[protein] = N(6)-octanoyl-L-lysyl-[protein] + holo-[ACP] + H(+) [RHEA:17665]
Step 2 of 2: lipoyl synthase (EC 2.8.1.8). Genes: lipA (GSI01S_06_01080, L7LIM1)
  [[Fe-S] cluster scaffold protein carrying a second [4Fe-4S](2+) cluster] + N(6)-octanoyl-L-lysyl-[protein] + 2 oxidized [2Fe-2S]-[ferredoxin] + 2 S-adenosyl-L-methionine + 4 H(+) = [[Fe-S] cluster scaffold protein] + N(6)-[(R)-dihydrolipoyl]-L-lysyl-[protein] + 4 Fe(3+) + 2 hydrogen sulfide + 2 5'-deoxyadenosine + 2 L-methionine + 2 reduced [2Fe-2S]-[ferredoxin] [RHEA:16585]
